RNA biosynthesis > RNA polymerase II-dependent transcription > transcription elongation > PAF1C transcription initiation and elongation complex > component VIP6/CTR9
Chenopodium quinoa, MapMan bin assignment (PLAZA 5.0)

Identifier: 15.3.5.1.4
Parent bin: RNA biosynthesis > RNA polymerase II-dependent transcription > transcription elongation > PAF1C transcription initiation and elongation complex

Genes assigned to this bin (2):
- LOC110715936 (protein CTR9 homolog)
- LOC110682989 (protein CTR9 homolog)
